Organism: Rhizobium esperanzae. Proteins placed by automatic annotation (unreviewed entries).

Sub-pathway: betaine from betaine aldehyde
Step 1 of 1: betaine-aldehyde dehydrogenase (EC 1.2.1.8). Genes: betB (GGE15_006597, A0A7W6US32)
  betaine aldehyde + NAD(+) + H2O = glycine betaine + NADH + 2 H(+) [RHEA:15305]
Step 1 of 1: betaine-aldehyde dehydrogenase (EC 1.2.1.8); choline dehydrogenase (EC 1.1.99.1). Genes: betA (GGE15_006598, A0A7W6UTY4)
  betaine aldehyde + NAD(+) + H2O = glycine betaine + NADH + 2 H(+) [RHEA:15305]
  choline + A = betaine aldehyde + AH2 [RHEA:17433]

Not placed at a step:
Other members. Genes: betI (GGE15_006596, A0A7W6US27)

Pathway: betaine biosynthesis via choline pathway (amine and polyamine biosynthesis) in Rhizobium esperanzae.
